Organism: Falsigemmobacter faecalis. Proteins placed by automatic annotation (unreviewed entries).

Member: thymidylate synthase (EC 2.1.1.45). Genes: thyA (EG244_12260, A0A3P3DJF3)
  dUMP + (6R)-5,10-methylene-5,6,7,8-tetrahydrofolate = 7,8-dihydrofolate + dTMP [RHEA:12104]

Pathway: dTTP biosynthesis (pyrimidine metabolism) in Falsigemmobacter faecalis.
